Organism: Kangiella profundi. Proteins placed by automatic annotation (unreviewed entries).

Sub-pathway: GMP from XMP (L-Gln route)
Step 1 of 1: GMP synthase (glutamine-hydrolyzing) (EC 6.3.5.2). Genes: guaA (CW740_08530, A0A2K9AFW3)
  XMP + L-glutamine + ATP + H2O = GMP + L-glutamate + AMP + diphosphate + 2 H(+) [RHEA:11680]

Pathway: GMP biosynthesis (purine metabolism) in Kangiella profundi.
